Organism: Gordonia bronchialis DSM 43247. Proteins placed by automatic annotation (unreviewed entries).

Sub-pathway: UDP from UMP (UMPK route)
Step 1 of 1: UMP kinase (EC 2.7.4.22). Genes: pyrH (Gbro_2110, D0LAP6)
  UMP + ATP = UDP + ADP [RHEA:24400]

Sub-pathway: CTP from UDP
Step 2 of 2: CTP synthase (glutamine hydrolyzing) (EC 6.3.4.2). Genes: pyrG (Gbro_2823, D0L946)
  UTP + L-glutamine + ATP + H2O = CTP + L-glutamate + ADP + phosphate + 2 H(+) [RHEA:26426]
  UTP + NH4(+) + ATP = CTP + ADP + phosphate + 2 H(+) [RHEA:16597]
  L-glutamine + H2O = L-glutamate + NH4(+) [RHEA:15889]

Pathway: CTP biosynthesis via de novo pathway (pyrimidine metabolism) in Gordonia bronchialis DSM 43247.
